Lipoprotein biosynthesis (signal peptide cleavage) in Lusitaniella coriacea LEGE 07157

Class: Protein modification. Proteins placed by automatic annotation (unreviewed entries).

Other members. Genes: lspA (IQ249_16705, A0A8J7JCM3)
